Rnf126
Organism: Rattus norvegicus (translated from human by orthology)
Identifier: Q499Q1

Regulation collected from pathway and interaction resources:
- A0A0G2K8Y1 acts on Rnf126 [PhosphoPoint, SPIKE; PMID 14743216, 17145710]
- Binding partners, no direction known: Psmf1 [HPRD, SPIKE; PMID 16189514, 16713569]; Ube2d1 [HINT, HPRD, HuRI, IntAct, SPIKE; PMID 34643674, 16189514, 19549727, 25416956, 31515488]; Ube2d2 [HINT, HuRI, Lit-BM-17; PMID 22992278, 23277564, 23418353, 29643511, 32645369, 33607208, 35542047, 19549727]; Ube2d3 [HINT, HPRD, HuRI, IntAct, Lit-BM-17, SPIKE; PMID 23277564, 16189514, 19549727, 31515488]